Pathway: Vitamin digestion and absorption - Macaca nemestrina (pig-tailed macaque)
KEGG pathway mni04977
Organism: Macaca nemestrina (pig-tailed macaque) (Eukaryotes > Animals > Mammals > Primates)
Derived from the reference map by orthology, which does not show that the pathway is active here.
Class: Organismal Systems > Digestive system

[Interactions and regulation (reference wiring, genes placed by orthology)]
  CUBN binds AMN.
  Cyanocobalamin/Methylcobalamin/Cobamide coenzyme binds the complex of CBLIF + CUBN.
  CBLIF binds Cyanocobalamin/Methylcobalamin/Cobamide coenzyme.
  CBLIF dissociates from Cyanocobalamin/Methylcobalamin/Cobamide coenzyme.
  Cyanocobalamin/Methylcobalamin/Cobamide coenzyme binds MMACHC.
  TCN2 binds Cyanocobalamin/Methylcobalamin/Cobamide coenzyme.
  Retinol binds RBP2.

[Genes]
  LRAT (105463514): lecithin retinol acyltransferase [K00678; EC 2.3.1.135]
  BTD (105490406): biotinidase isoform X1 [K01435; EC 3.5.1.12]
  ABCC1 (105467719): LOW QUALITY PROTEIN: multidrug resistance-associated protein 1 [K05665; EC 7.6.2.3]
  ABCD4 (105495800): ATP-binding cassette sub-family D member 4 isoform X1 [K05678; EC 7.6.2.8]
  APOA1 (105476442): apolipoprotein A-I [K08757]
  APOA4 (105476444): apolipoprotein A-IV [K08760]
  AWAT2 (105476673): acyl-CoA wax alcohol acyltransferase 2 [K11156; EC 2.3.1.75, 2.3.1.76]
  SCARB1 (105493629): scavenger receptor class B member 1 isoform X2 [K13885]
  PNLIP (105467344): pancreatic triacylglycerol lipase [K14073; EC 3.1.1.3]
  SLC5A6 (105479758): sodium-dependent multivitamin transporter [K14386]
  APOB (105479859): apolipoprotein B-100 [K14462]
  FOLH1 (105468899): putative N-acetylated-alpha-linked acidic dipeptidase isoform X1 [K14592; EC 3.4.17.21]
  SLC19A1 (105472494): folate transporter 1 isoform X1 [K14609]
  SLC19A3 (105473971): thiamine transporter 2 isoform X2 [K14610]
  105474017: thiamine transporter 2-like [K14610]
  SLC19A2 (105493029): thiamine transporter 1 [K14610]
  SLC23A1 (105467064): solute carrier family 23 member 1 isoform X1 [K14611]
  SLC46A1 (105476117): proton-coupled folate transporter isoform X1 [K14613]
  CBLIF (105464608): gastric intrinsic factor [K14615]
  CUBN (105488215): cubilin [K14616]
  LMBRD1 (105479557): LMBR1 domain-containing protein 1 [K14617]
  MMACHC (105494937): methylmalonic aciduria and homocystinuria type C protein [K14618; EC 1.16.1.6, 2.5.1.151]
  TCN2 (105487226): transcobalamin-2 [K14619]
  SLC52A3 (105496125): solute carrier family 52, riboflavin transporter, member 3 [K14620]
  PLB1 (105479730): phospholipase B1, membrane-associated [K14621; EC 3.1.1.4, 3.1.1.5]
  RBP2 (105469961): retinol binding protein 2 [K14622]
  AMN (105467370): protein amnionless isoform X1 [K18259]
